FAD biosynthesis in Duganella sacchari

Class: Cofactor biosynthesis. Proteins placed by automatic annotation (unreviewed entries).

Sub-pathway: FAD from FMN
Step 1 of 1: FAD synthase (EC 2.7.7.2); riboflavin kinase (EC 2.7.1.26). Genes: SAMN05192549_101780 (A0A1M7JF46)
  FMN + ATP + H(+) = FAD + diphosphate [RHEA:17237]
  riboflavin + ATP = FMN + ADP + H(+) [RHEA:14357]
